Pyrimidine degradation in Mucisphaera calidilacus Pan265

Genome GCF_007748075.1 (Planctomycetota); 4 of 7 orthologous groups present.

- PncA, Ureidoacrylate amidohydrolase (COG1335; EC 3.5.1.110): Pan265_RS12105 (WP_145446723.1, 286 aa)
- RidA, Enamine deaminase RidA (COG0251; EC 3.5.99.10): Pan265_RS07375 (WP_145445767.1, 160 aa)
- NfnB, Malonic semialdehyde reductase (COG0778; EC 1.1.1.298): Pan265_RS01105 (WP_145444465.1, 200 aa), Pan265_RS03780 (WP_236254650.1, 349 aa), Pan265_RS08365 (WP_145446024.1, 201 aa)
- RutF, NADH-flavin reductase (COG1853; EC 1.5.1.42): Pan265_RS05385 (WP_145445385.1, 162 aa)
Not found in this genome: SsuD (COG2141), YdfG (COG4221), UraA (COG2233)
